D-glucarate degradation in Paracoccus homiensis

Class: Carbohydrate acid metabolism. Proteins placed by automatic annotation (unreviewed entries).

Sub-pathway: 2,5-dioxopentanoate from D-glucarate
Step 2 of 2: 5-dehydro-4-deoxyglucarate dehydratase (EC 4.2.1.41). Genes: SAMN04489858_104153 (A0A1I0DI85)
  5-dehydro-4-deoxy-D-glucarate + H(+) = 2,5-dioxopentanoate + CO2 + H2O [RHEA:24608]
